One subsystem of AGORA2 Mediterraneibacter massiliensis DSM 100837, a genome-scale metabolic model of Mediterraneibacter massiliensis DSM 100837, version 2.01: 6 reactions and 10 genes.
Reactions are grouped by the subsystem they have in other AGORA2 strains.

1. Glyoxylate Oxidase
   glyoxylate + H2O + NAD+ => 2 H+ + NADH + oxalate(2-)  (cytoplasm)
   Genes: BN3282_RS02300

2. Phosphoglycolate Phosphatase, EC 3.1.3.18
   2-phosphonatoglycolate(3-) + H2O => glycolate + phosphate  (cytoplasm)
   Genes: BN3282_RS11340 or BN3282_RS10870

3. L(+)-tartrate dehydratase, EC 4.2.1.32
   L-tartrate => H2O + Oxaloacetate  (cytoplasm)
   Genes: BN3282_RS04270 or BN3282_RS10625 or BN3282_RS10630 or BN3282_RS04275

4. tartronate semialdehyde reductase irreversible
   2-Hydroxy-3-oxopropanoate + H+ + NADH => D-glycerate + NAD+  (cytoplasm)
   Genes: BN3282_RS11100 or BN3282_RS13000

5. Glycerate Kinase, EC 2.7.1.165, 2.7.1.31
   ATP + D-glycerate => D-Glycerate 2-phosphate + ADP + H+  (cytoplasm)
   Genes: BN3282_RS09200

6. tartronate semialdehyde reductase, NADP, EC 1.1.1.60
   2-Hydroxy-3-oxopropanoate + H+ + NADPH <=> D-glycerate + NADP+  (cytoplasm)
   Genes: BN3282_RS11100 or BN3282_RS13000

Subsystem: Glyoxylate and dicarboxylate metabolism